Pathway: Ribosome - Novosphingobium rhizosphaerae
KEGG pathway nrz03010
Organism: Novosphingobium rhizosphaerae (Prokaryotes > Bacteria > Alphaproteobacteria > Novosphingobium)
Genes are placed on KEGG's reference pathway by orthology. The organism may not use every step.
Only part of this genome's gene assignments is listed here.
Class: Genetic Information Processing > Translation

## Genes
rplK (R9J51_01330): large subunit ribosomal protein L11 [K02867]
rplN (R9J51_17890): large subunit ribosomal protein L14 [K02874]
rplP (R9J51_17905): large subunit ribosomal protein L16 [K02878]
rplR (R9J51_17860): large subunit ribosomal protein L18 [K02881]
rplX (R9J51_17885): large subunit ribosomal protein L24 [K02895]
rpmB (R9J51_04150): large subunit ribosomal protein L28 [K02902]
rplC (R9J51_17940): large subunit ribosomal protein L3 [K02906]
rpmE (R9J51_19145): large subunit ribosomal protein L31 [K02909]
rpmG (R9J51_01220): large subunit ribosomal protein L33 [K02913]
rpmH (R9J51_04710): large subunit ribosomal protein L34 [K02914]
ykgO (R9J51_02710): large subunit ribosomal protein L36 [K02919]
rplI (R9J51_18940): large subunit ribosomal protein L9 [K02939]
rpsA (R9J51_17325): small subunit ribosomal protein S1 [K02945]
rpsL (R9J51_17965): small subunit ribosomal protein S12 [K02950]
rpsM (R9J51_17825): small subunit ribosomal protein S13 [K02952]
rpsN (R9J51_17875): small subunit ribosomal protein S14 [K02954]
rpsS (R9J51_17920): small subunit ribosomal protein S19 [K02965]
rpsB (R9J51_19200): small subunit ribosomal protein S2 [K02967]
rpsF (R9J51_18930): small subunit ribosomal protein S6 [K02990]
rpsG (R9J51_17960): small subunit ribosomal protein S7 [K02992]
rpsH (R9J51_17870): small subunit ribosomal protein S8 [K02994]
rpsI (R9J51_03085): small subunit ribosomal protein S9 [K02996]
